Organism: Populus trichocarpa
Source: MapMan bin assignment (PLAZA 5.0)

Genes assigned to this bin (1):
- LOC7481588 (uracil-DNA glycosylase, mitochondrial)

MapMan bin: DNA damage response > base excision repair (BER) > uracil repair DNA glycosylase (UNG)
Identifier: 14.5.9
Parent bin: DNA damage response > base excision repair (BER)
